# Cell wall organisation > cellulose > cellulose synthase complex (CSC) > microtubule-dependent CSC insertion > microtubule-interacting protein (CC)

Organism: Chenopodium quinoa
Source: MapMan bin assignment (MapMan store resource 546)

Genes assigned to this bin (3):
- aur62022488-ra
- aur62036630-ra
- aur62003890-ra

Identifier: 21.1.1.4.1
Parent bin: Cell wall organisation > cellulose > cellulose synthase complex (CSC) > microtubule-dependent CSC insertion
